# Pipox
Organism: Mus musculus (translated from human by orthology)
Identifier: Q9D826
Protein name: Peroxisomal sarcosine oxidase

Regulation collected from pathway and interaction resources:
1. Ar (Androgen receptor) regulates transcription of Pipox [HTRIdb; PMID 20610535]
2. Binding partners, no direction known: Odf2l [HPRD, SPIKE; PMID 16169070, 17145710]